EMBL GEMs Gemmobacter nectariphilus DSM 15620: Oxidative Phosphorylation
Organism: Gemmobacter nectariphilus DSM 15620
14 reactions and 17 genes.
The model file names no subsystems; reactions are grouped by the subsystem or pathway that their identifiers have in BiGG, VMH, KEGG or MetaCyc, so a group may be only a fragment of its pathway.

reaction | equation | compartment | EC | gene rule | PMID
Calcium transport via ABC system | ATP [cytosol] + H2O [cytosol] + Calcium [extracellular space] → ADP [cytosol] + Calcium [cytosol] + H+ [cytosol] + Phosphate [cytosol] | several | 3.6.3.8 | WP_028029417.1 | -
Glycerol-3-phosphate dehydrogenase (ubiquinone-8) | Glycerol 3-phosphate + Ubiquinone-8 → Dihydroxyacetone phosphate + Ubiquinol-8 | cytosol | - | WP_028031634.1 | -
L-Lactate dehydrogenase (ubiquinone) | L-Lactate + Ubiquinone-8 → Pyruvate + Ubiquinol-8 | cytosol | 1.1.2.3 | WP_028031951.1 | -
L-Lactate dehydrogenase (menaquinone) | L-Lactate + Menaquinone 8 → Menaquinol 8 + Pyruvate | cytosol | 1.1.2.3 | WP_028031951.1 | -
NADH dehydrogenase (menaquinone-8 & 0 protons) | H+ + Menaquinone 8 + NADH → Menaquinol 8 + NAD+ | cytosol | - | WP_028030636.1 | -
NADPH Quinone Reductase (Ubiquinone-8) | H+ + NADPH + Ubiquinone-8 → NADP+ + Ubiquinol-8 | cytosol | - | WP_028028658.1 or WP_028030419.1 | -
NADPH Quinone Reductase (Menaquinone-8) | H+ + Menaquinone 8 + NADPH → Menaquinol 8 + NADP+ | cytosol | - | WP_028030636.1 | -
NAD transhydrogenase | NAD+ + NADPH → NADH + NADP+ | cytosol | 1.6.1.3 | WP_028029059.1 and WP_028029060.1 | -
QRr | H+ + NADPH + Ubiquinone → NADP+ + Ubiquinol | cytosol | - | WP_028030354.1 | -
NAD(P) transhydrogenase | NADH [cytosol] + NADP+ [cytosol] + 2 H+ [extracellular space] → 2 H+ [cytosol] + NAD+ [cytosol] + NADPH [cytosol] | several | 1.6.1.1 | WP_028029059.1 and WP_028029060.1 | -
NAD(P) transhydrogenase (periplasm) | NADH [cytosol] + NADP+ [cytosol] + 2 H+ [periplasm] → 2 H+ [cytosol] + NAD+ [cytosol] + NADPH [cytosol] | several | 1.6.1.1 | WP_028029059.1 and WP_028029060.1 | -
Thioredoxin reductase (NADPH) | H+ + NADPH + Oxidized thioredoxin → NADP+ + Reduced thioredoxin | cytosol | 1.8.1.9 | WP_028029157.1 or WP_028031564.1 or WP_028031744.1 or (WP_028029157.1 and WP_028031564.1) or (WP_028031564.1 and WP_028031594.1) | -
CYO1a | 2 H+ [cytosol] + 2 Ferricytochrome c [cytosol] + Ubiquinol [cytosol] → 2 H+ [extracellular space] + 2 Ferrocytochrome c C42H53FeN8O6S2 [cytosol] + Ubiquinone [cytosol] | several | - | - | -
CYO1b | 0.5 O2 + 2 Ferrocytochrome c C42H53FeN8O6S2 → H2O + 2 Ferricytochrome c | cytosol | - | WP_028028457.1 and WP_028028955.1 and WP_028028956.1 and WP_035025079.1 | -